Histidine metabolism in Corynebacterium tuscaniense DNF00037
Subsystem of AGORA2 Corynebacterium tuscaniense DNF00037, a genome-scale metabolic model of Corynebacterium tuscaniense DNF00037, version 2.01. It holds 12 reactions and 16 genes.

- ATP + 5-Phospho-alpha-D-ribose 1-diphosphate -> Diphosphate + 1-(5-Phosphoribosyl)-ATP in the cytosol. ATP phosphoribosyltransferase (EC 2.4.2.17), encoded by HMPREF2129_RS03680. MetaNetX MNXR68424.
- H2O + 1-(5-Phosphoribosyl)-ATP -> H+ + Diphosphate + 1-(5-Phosphoribosyl)-AMP in the cytosol. phosphoribosyl-ATP pyrophosphatase (EC 3.6.1.31), encoded by HMPREF2129_RS00765 and (HMPREF2129_RS03690 or HMPREF2129_RS03685). MetaNetX MNXR4426.
- H2O + 1-(5-Phosphoribosyl)-AMP -> 1-(5-Phosphoribosyl)-5-[(5-phosphoribosylamino)methylideneamino]imidazole-4-carboxamide in the cytosol. phosphoribosyl-AMP cyclohydrolase (EC 3.5.4.19), encoded by HMPREF2129_RS00765 and (HMPREF2129_RS03690 or HMPREF2129_RS03685). MetaNetX MNXR4424.
- 1-(5-Phosphoribosyl)-5-[(5-phosphoribosylamino)methylideneamino]imidazole-4-carboxamide <-> 5-[(5-phospho-1-deoxyribulos-1-ylamino)methylideneamino]-1-(5-phosphoribosyl)imidazole-4-carboxamide in the cytosol. 1-(5-phosphoribosyl)-5-[(5-phosphoribosylamino)methylideneamino)imidazole-4-carboxamide isomerase (EC 5.3.1.16), encoded by HMPREF2129_RS00780. MetaNetX MNXR4439.
- L-glutamine + 5-[(5-phospho-1-deoxyribulos-1-ylamino)methylideneamino]-1-(5-phosphoribosyl)imidazole-4-carboxamide -> 5-Amino-1-(5-Phospho-D-ribosyl)imidazole-4-carboxamide + D-erythro-1-(Imidazol-4-yl)glycerol 3-phosphate + L-glutamate + H+ in the cytosol. Imidazole-glycerol-3-phosphate synthase (EC 2.4.2.-), encoded by HMPREF2129_RS00785 and HMPREF2129_RS00770. MetaNetX MNXR31741.
- D-erythro-1-(Imidazol-4-yl)glycerol 3-phosphate -> H2O + 3-(Imidazol-4-yl)-2-oxopropyl phosphate in the cytosol. imidazoleglycerol-phosphate dehydratase (EC 4.2.1.19), encoded by HMPREF2129_RS00800. MetaNetX MNXR3090.
- 2-Oxoglutarate + L-Histidinol phosphate <-> L-glutamate + 3-(Imidazol-4-yl)-2-oxopropyl phosphate in the cytosol. Histidinol-phosphate aminotransferase (EC 2.6.1.9), encoded by HMPREF2129_RS00805 and HMPREF2129_RS09975. MetaNetX MNXR31722.
- H2O + L-Histidinol phosphate -> L-Histidinol + phosphate in the cytosol. histidinol-phosphatase (EC 3.1.3.15), encoded by HMPREF2129_RS00775 or HMPREF2129_RS08375. MetaNetX MNXR2969.
- L-Histidinol + NAD+ <-> H+ + L-Histidinal + NADH in the cytosol. L-histidinol:NAD+ oxidoreductase, encoded by HMPREF2129_RS00810. MetaNetX MNXR58251.
- H2O + L-Histidinal + NAD+ -> 2 H+ + L-histidine + NADH in the cytosol. L-histidinal:NAD+ oxidoreductase, encoded by HMPREF2129_RS00810. MetaNetX MNXR59227.
- H2O + imidazole-4-acetaldehyde + NAD+ -> 2 H+ + imidazol-4-ylacetate + NADH in the cytosol. Imidazole Acetaldeyde Dehydrogenase (EC 1.2.1.3), encoded by HMPREF2129_RS10005 or HMPREF2129_RS04465. Rhea 31062; KEGG R04065; MetaNetX MNXR95745.
- H2O + Indole-3-acetamide -> indole-3-acetate + Ammonium in the cytosol. iad[c] amidohydrolase (EC 3.5.1.4), encoded by HMPREF2129_RS02680. MetaNetX MNXR81679.

Genes: HMPREF2129_RS03680, HMPREF2129_RS00810, HMPREF2129_RS00775, HMPREF2129_RS08375, HMPREF2129_RS00805, HMPREF2129_RS09975, HMPREF2129_RS00785, HMPREF2129_RS00770, HMPREF2129_RS00800, HMPREF2129_RS10005, HMPREF2129_RS04465, HMPREF2129_RS02680, HMPREF2129_RS00765, HMPREF2129_RS03690, HMPREF2129_RS03685, HMPREF2129_RS00780